Organism: Amborella trichopoda
Source: PlantRegMap (part 2 of 2)
Method: promoter scan with the factor's binding motif, no further support

Genes with the motif in their promoter, continued:
evm_27.TU.AmTr_v1.0_scaffold00025.357 evm_27.TU.AmTr_v1.0_scaffold00031.47 evm_27.TU.AmTr_v1.0_scaffold00001.564 evm_27.TU.AmTr_v1.0_scaffold00007.24 evm_27.TU.AmTr_v1.0_scaffold00058.40 evm_27.TU.AmTr_v1.0_scaffold00028.48 evm_27.TU.AmTr_v1.0_scaffold00029.441 evm_27.TU.AmTr_v1.0_scaffold00105.36 evm_27.TU.AmTr_v1.0_scaffold00022.129 evm_27.TU.AmTr_v1.0_scaffold00044.41 evm_27.TU.AmTr_v1.0_scaffold00120.53 evm_27.TU.AmTr_v1.0_scaffold00003.171 evm_27.TU.AmTr_v1.0_scaffold00019.266 evm_27.TU.AmTr_v1.0_scaffold00018.6 evm_27.TU.AmTr_v1.0_scaffold00034.11 evm_27.TU.AmTr_v1.0_scaffold00002.230 evm_27.TU.AmTr_v1.0_scaffold00012.85 evm_27.TU.AmTr_v1.0_scaffold00041.5 evm_27.TU.AmTr_v1.0_scaffold00040.125 evm_27.TU.AmTr_v1.0_scaffold00008.207 evm_27.TU.AmTr_v1.0_scaffold00083.40 evm_27.TU.AmTr_v1.0_scaffold00171.13 evm_27.TU.AmTr_v1.0_scaffold00006.39 evm_27.TU.AmTr_v1.0_scaffold00039.41 evm_27.TU.AmTr_v1.0_scaffold00053.156
evm_27.TU.AmTr_v1.0_scaffold00045.139 evm_27.TU.AmTr_v1.0_scaffold00029.84 evm_27.TU.AmTr_v1.0_scaffold00001.188 evm_27.TU.AmTr_v1.0_scaffold00139.4 evm_27.TU.AmTr_v1.0_scaffold00016.65 evm_27.TU.AmTr_v1.0_scaffold00023.136 evm_27.TU.AmTr_v1.0_scaffold00171.9 evm_27.TU.AmTr_v1.0_scaffold00003.195 evm_27.TU.AmTr_v1.0_scaffold00061.238 evm_27.TU.AmTr_v1.0_scaffold00070.39 evm_27.TU.AmTr_v1.0_scaffold00022.178 evm_27.TU.AmTr_v1.0_scaffold00076.49 evm_27.TU.AmTr_v1.0_scaffold00110.57 evm_27.TU.AmTr_v1.0_scaffold00151.25 evm_27.TU.AmTr_v1.0_scaffold00138.17 evm_27.TU.AmTr_v1.0_scaffold00025.323 evm_27.TU.AmTr_v1.0_scaffold00097.34 evm_27.TU.AmTr_v1.0_scaffold00167.15 evm_27.TU.AmTr_v1.0_scaffold00012.276 evm_27.TU.AmTr_v1.0_scaffold00035.11 evm_27.TU.AmTr_v1.0_scaffold00133.11 evm_27.TU.AmTr_v1.0_scaffold00001.565 evm_27.TU.AmTr_v1.0_scaffold00050.27 evm_27.TU.AmTr_v1.0_scaffold00077.118 evm_27.TU.AmTr_v1.0_scaffold00025.214
evm_27.TU.AmTr_v1.0_scaffold00140.26 evm_27.TU.AmTr_v1.0_scaffold00011.121 evm_27.TU.AmTr_v1.0_scaffold00184.14 evm_27.TU.AmTr_v1.0_scaffold00009.295 evm_27.TU.AmTr_v1.0_scaffold00063.48 evm_27.TU.AmTr_v1.0_scaffold00038.59 evm_27.TU.AmTr_v1.0_scaffold00002.224 evm_27.TU.AmTr_v1.0_scaffold00007.300 evm_27.TU.AmTr_v1.0_scaffold00003.332 evm_27.TU.AmTr_v1.0_scaffold01906.1 evm_27.TU.AmTr_v1.0_scaffold00051.84 evm_27.TU.AmTr_v1.0_scaffold00048.9 evm_27.TU.AmTr_v1.0_scaffold00093.2 evm_27.TU.AmTr_v1.0_scaffold00028.53 evm_27.TU.AmTr_v1.0_scaffold00148.66 evm_27.TU.AmTr_v1.0_scaffold00034.3 evm_27.TU.AmTr_v1.0_scaffold00017.59 evm_27.TU.AmTr_v1.0_scaffold00081.14 evm_27.TU.AmTr_v1.0_scaffold00119.7 evm_27.TU.AmTr_v1.0_scaffold00106.35 evm_27.TU.AmTr_v1.0_scaffold00287.1 evm_27.TU.AmTr_v1.0_scaffold00026.11 evm_27.TU.AmTr_v1.0_scaffold00094.19 evm_27.TU.AmTr_v1.0_scaffold00002.280 evm_27.TU.AmTr_v1.0_scaffold00091.49
evm_27.TU.AmTr_v1.0_scaffold00080.92 evm_27.TU.AmTr_v1.0_scaffold00146.25 evm_27.TU.AmTr_v1.0_scaffold00004.199 evm_27.TU.AmTr_v1.0_scaffold00060.114 evm_27.TU.AmTr_v1.0_scaffold00028.117 evm_27.TU.AmTr_v1.0_scaffold00016.362 evm_27.TU.AmTr_v1.0_scaffold00119.8 evm_27.TU.AmTr_v1.0_scaffold00124.19 evm_27.TU.AmTr_v1.0_scaffold00115.13 evm_27.TU.AmTr_v1.0_scaffold00141.35 evm_27.TU.AmTr_v1.0_scaffold00069.165 evm_27.TU.AmTr_v1.0_scaffold00009.422 evm_27.TU.AmTr_v1.0_scaffold00024.290 evm_27.TU.AmTr_v1.0_scaffold00089.103 evm_27.TU.AmTr_v1.0_scaffold00146.17 evm_27.TU.AmTr_v1.0_scaffold00034.102 evm_27.TU.AmTr_v1.0_scaffold00144.38 evm_27.TU.AmTr_v1.0_scaffold00040.272 evm_27.TU.AmTr_v1.0_scaffold00029.55 evm_27.TU.AmTr_v1.0_scaffold00068.131 evm_27.TU.AmTr_v1.0_scaffold00008.109 evm_27.TU.AmTr_v1.0_scaffold00133.47 evm_27.TU.AmTr_v1.0_scaffold00113.27 evm_27.TU.AmTr_v1.0_scaffold00001.475 evm_27.TU.AmTr_v1.0_scaffold00065.73
evm_27.TU.AmTr_v1.0_scaffold00016.232 evm_27.TU.AmTr_v1.0_scaffold00156.29 evm_27.TU.AmTr_v1.0_scaffold00070.63 evm_27.TU.AmTr_v1.0_scaffold00007.310 evm_27.TU.AmTr_v1.0_scaffold00007.82 evm_27.TU.AmTr_v1.0_scaffold00011.231 evm_27.TU.AmTr_v1.0_scaffold00036.70 evm_27.TU.AmTr_v1.0_scaffold00019.195 evm_27.TU.AmTr_v1.0_scaffold00010.123 evm_27.TU.AmTr_v1.0_scaffold00028.56 evm_27.TU.AmTr_v1.0_scaffold00044.134 evm_27.TU.AmTr_v1.0_scaffold00029.344 evm_27.TU.AmTr_v1.0_scaffold00156.44 evm_27.TU.AmTr_v1.0_scaffold00032.34 evm_27.TU.AmTr_v1.0_scaffold00058.188 evm_27.TU.AmTr_v1.0_scaffold00017.20 evm_27.TU.AmTr_v1.0_scaffold00002.276 evm_27.TU.AmTr_v1.0_scaffold00037.66 evm_27.TU.AmTr_v1.0_scaffold00018.130 evm_27.TU.AmTr_v1.0_scaffold00353.4 evm_27.TU.AmTr_v1.0_scaffold00017.261 evm_27.TU.AmTr_v1.0_scaffold00070.50 evm_27.TU.AmTr_v1.0_scaffold00005.214 evm_27.TU.AmTr_v1.0_scaffold00068.16 evm_27.TU.AmTr_v1.0_scaffold00028.113
evm_27.TU.AmTr_v1.0_scaffold00050.38 evm_27.TU.AmTr_v1.0_scaffold00024.339 evm_27.TU.AmTr_v1.0_scaffold00021.181 evm_27.TU.AmTr_v1.0_scaffold00031.111 evm_27.TU.AmTr_v1.0_scaffold00088.35 evm_27.TU.AmTr_v1.0_scaffold00043.2 evm_27.TU.AmTr_v1.0_scaffold00136.27 evm_27.TU.AmTr_v1.0_scaffold00100.4 evm_27.TU.AmTr_v1.0_scaffold00008.178 evm_27.TU.AmTr_v1.0_scaffold00128.8 evm_27.TU.AmTr_v1.0_scaffold00009.427 evm_27.TU.AmTr_v1.0_scaffold00040.228 evm_27.TU.AmTr_v1.0_scaffold00024.344 evm_27.TU.AmTr_v1.0_scaffold00014.62 evm_27.TU.AmTr_v1.0_scaffold00112.12 evm_27.TU.AmTr_v1.0_scaffold00111.4 evm_27.TU.AmTr_v1.0_scaffold00062.55 evm_27.TU.AmTr_v1.0_scaffold00031.101 evm_27.TU.AmTr_v1.0_scaffold00028.57 evm_27.TU.AmTr_v1.0_scaffold00133.57 evm_27.TU.AmTr_v1.0_scaffold00059.191 evm_27.TU.AmTr_v1.0_scaffold00109.165 evm_27.TU.AmTr_v1.0_scaffold00057.253 evm_27.TU.AmTr_v1.0_scaffold00093.42 evm_27.TU.AmTr_v1.0_scaffold00001.273
evm_27.TU.AmTr_v1.0_scaffold00066.42 evm_27.TU.AmTr_v1.0_scaffold00001.439 evm_27.TU.AmTr_v1.0_scaffold00025.75 evm_27.TU.AmTr_v1.0_scaffold00067.31 evm_27.TU.AmTr_v1.0_scaffold00021.183 evm_27.TU.AmTr_v1.0_scaffold00092.147 evm_27.TU.AmTr_v1.0_scaffold00061.236 evm_27.TU.AmTr_v1.0_scaffold00012.79 evm_27.TU.AmTr_v1.0_scaffold00038.220 evm_27.TU.AmTr_v1.0_scaffold00046.26 evm_27.TU.AmTr_v1.0_scaffold00058.236 evm_27.TU.AmTr_v1.0_scaffold00109.15 evm_27.TU.AmTr_v1.0_scaffold00169.24 evm_27.TU.AmTr_v1.0_scaffold00082.7 evm_27.TU.AmTr_v1.0_scaffold00112.33 evm_27.TU.AmTr_v1.0_scaffold00090.26 evm_27.TU.AmTr_v1.0_scaffold00516.1 evm_27.TU.AmTr_v1.0_scaffold00153.14 evm_27.TU.AmTr_v1.0_scaffold00016.366 evm_27.TU.AmTr_v1.0_scaffold00065.183 evm_27.TU.AmTr_v1.0_scaffold00036.5 evm_27.TU.AmTr_v1.0_scaffold00027.20 evm_27.TU.AmTr_v1.0_scaffold00016.179 evm_27.TU.AmTr_v1.0_scaffold02000.1 evm_27.TU.AmTr_v1.0_scaffold00146.10
evm_27.TU.AmTr_v1.0_scaffold00014.13 evm_27.TU.AmTr_v1.0_scaffold00013.226 evm_27.TU.AmTr_v1.0_scaffold00007.246 evm_27.TU.AmTr_v1.0_scaffold00045.54 evm_27.TU.AmTr_v1.0_scaffold00054.21 evm_27.TU.AmTr_v1.0_scaffold00124.13 evm_27.TU.AmTr_v1.0_scaffold00002.539 evm_27.TU.AmTr_v1.0_scaffold00029.371 evm_27.TU.AmTr_v1.0_scaffold00119.83 evm_27.TU.AmTr_v1.0_scaffold00192.3 evm_27.TU.AmTr_v1.0_scaffold00012.293 evm_27.TU.AmTr_v1.0_scaffold00155.8 evm_27.TU.AmTr_v1.0_scaffold00004.82 evm_27.TU.AmTr_v1.0_scaffold00584.1 evm_27.TU.AmTr_v1.0_scaffold00087.2 evm_27.TU.AmTr_v1.0_scaffold00108.15 evm_27.TU.AmTr_v1.0_scaffold00027.141 evm_27.TU.AmTr_v1.0_scaffold00003.133 evm_27.TU.AmTr_v1.0_scaffold00103.66 evm_27.TU.AmTr_v1.0_scaffold00019.233 evm_27.TU.AmTr_v1.0_scaffold00102.10 evm_27.TU.AmTr_v1.0_scaffold00029.28 evm_27.TU.AmTr_v1.0_scaffold00098.37 evm_27.TU.AmTr_v1.0_scaffold00104.9 evm_27.TU.AmTr_v1.0_scaffold00002.509
evm_27.TU.AmTr_v1.0_scaffold00056.137 evm_27.TU.AmTr_v1.0_scaffold00064.89 evm_27.TU.AmTr_v1.0_scaffold00023.90 evm_27.TU.AmTr_v1.0_scaffold00032.279 evm_27.TU.AmTr_v1.0_scaffold00069.128 evm_27.TU.AmTr_v1.0_scaffold00025.167 evm_27.TU.AmTr_v1.0_scaffold00033.173 evm_27.TU.AmTr_v1.0_scaffold00073.23 evm_27.TU.AmTr_v1.0_scaffold00034.16 evm_27.TU.AmTr_v1.0_scaffold00066.21 evm_27.TU.AmTr_v1.0_scaffold00221.3 evm_27.TU.AmTr_v1.0_scaffold00007.392 evm_27.TU.AmTr_v1.0_scaffold00016.45 evm_27.TU.AmTr_v1.0_scaffold00024.274 evm_27.TU.AmTr_v1.0_scaffold00516.2 evm_27.TU.AmTr_v1.0_scaffold00032.213 evm_27.TU.AmTr_v1.0_scaffold00040.301 evm_27.TU.AmTr_v1.0_scaffold00019.213 evm_27.TU.AmTr_v1.0_scaffold00010.151 evm_27.TU.AmTr_v1.0_scaffold00117.42 evm_27.TU.AmTr_v1.0_scaffold00197.4 evm_27.TU.AmTr_v1.0_scaffold00045.37 evm_27.TU.AmTr_v1.0_scaffold00101.97 evm_27.TU.AmTr_v1.0_scaffold00066.117 evm_27.TU.AmTr_v1.0_scaffold00024.321
evm_27.TU.AmTr_v1.0_scaffold00024.192 evm_27.TU.AmTr_v1.0_scaffold00100.27 evm_27.TU.AmTr_v1.0_scaffold00008.133 evm_27.TU.AmTr_v1.0_scaffold00021.127 evm_27.TU.AmTr_v1.0_scaffold00032.244 evm_27.TU.AmTr_v1.0_scaffold00058.53 evm_27.TU.AmTr_v1.0_scaffold00095.1 evm_27.TU.AmTr_v1.0_scaffold00031.103 evm_27.TU.AmTr_v1.0_scaffold00069.206 evm_27.TU.AmTr_v1.0_scaffold00048.34 evm_27.TU.AmTr_v1.0_scaffold00044.116 evm_27.TU.AmTr_v1.0_scaffold00002.561 evm_27.TU.AmTr_v1.0_scaffold00026.79 evm_27.TU.AmTr_v1.0_scaffold00013.161 evm_27.TU.AmTr_v1.0_scaffold00046.8 evm_27.TU.AmTr_v1.0_scaffold00068.93 evm_27.TU.AmTr_v1.0_scaffold00054.73 evm_27.TU.AmTr_v1.0_scaffold00006.322 evm_27.TU.AmTr_v1.0_scaffold00008.149 evm_27.TU.AmTr_v1.0_scaffold00058.74 evm_27.TU.AmTr_v1.0_scaffold00029.152 evm_27.TU.AmTr_v1.0_scaffold00077.91 evm_27.TU.AmTr_v1.0_scaffold00090.38 evm_27.TU.AmTr_v1.0_scaffold00004.212 evm_27.TU.AmTr_v1.0_scaffold00016.208
evm_27.TU.AmTr_v1.0_scaffold00043.91 evm_27.TU.AmTr_v1.0_scaffold00057.180 evm_27.TU.AmTr_v1.0_scaffold00004.194 evm_27.TU.AmTr_v1.0_scaffold00080.5 evm_27.TU.AmTr_v1.0_scaffold00192.2 evm_27.TU.AmTr_v1.0_scaffold00061.77 evm_27.TU.AmTr_v1.0_scaffold00067.194 evm_27.TU.AmTr_v1.0_scaffold00063.93 evm_27.TU.AmTr_v1.0_scaffold00069.28 evm_27.TU.AmTr_v1.0_scaffold00025.40 evm_27.TU.AmTr_v1.0_scaffold00025.129 evm_27.TU.AmTr_v1.0_scaffold00025.96 evm_27.TU.AmTr_v1.0_scaffold00074.45 evm_27.TU.AmTr_v1.0_scaffold00124.24 evm_27.TU.AmTr_v1.0_scaffold00060.153 evm_27.TU.AmTr_v1.0_scaffold00073.16 evm_27.TU.AmTr_v1.0_scaffold00156.23 evm_27.TU.AmTr_v1.0_scaffold00006.84 evm_27.TU.AmTr_v1.0_scaffold00019.274 evm_27.TU.AmTr_v1.0_scaffold00136.62 evm_27.TU.AmTr_v1.0_scaffold00001.464 evm_27.TU.AmTr_v1.0_scaffold00038.30 evm_27.TU.AmTr_v1.0_scaffold00041.97 evm_27.TU.AmTr_v1.0_scaffold00062.120 evm_27.TU.AmTr_v1.0_scaffold00019.347
evm_27.TU.AmTr_v1.0_scaffold00137.36 evm_27.TU.AmTr_v1.0_scaffold00007.155 evm_27.TU.AmTr_v1.0_scaffold00019.362 evm_27.TU.AmTr_v1.0_scaffold00046.51 evm_27.TU.AmTr_v1.0_scaffold00040.300 evm_27.TU.AmTr_v1.0_scaffold00019.265 evm_27.TU.AmTr_v1.0_scaffold00037.38 evm_27.TU.AmTr_v1.0_scaffold00017.13 evm_27.TU.AmTr_v1.0_scaffold00002.137 evm_27.TU.AmTr_v1.0_scaffold00001.156 evm_27.TU.AmTr_v1.0_scaffold00066.10 evm_27.TU.AmTr_v1.0_scaffold00001.36 evm_27.TU.AmTr_v1.0_scaffold00092.152 evm_27.TU.AmTr_v1.0_scaffold00034.4 evm_27.TU.AmTr_v1.0_scaffold00089.9 evm_27.TU.AmTr_v1.0_scaffold00078.86 evm_27.TU.AmTr_v1.0_scaffold00014.36 evm_27.TU.AmTr_v1.0_scaffold00196.3 evm_27.TU.AmTr_v1.0_scaffold00006.270 evm_27.TU.AmTr_v1.0_scaffold00062.210 evm_27.TU.AmTr_v1.0_scaffold00060.155 evm_27.TU.AmTr_v1.0_scaffold00038.121 evm_27.TU.AmTr_v1.0_scaffold00022.327 evm_27.TU.AmTr_v1.0_scaffold00136.33 evm_27.TU.AmTr_v1.0_scaffold00016.52
evm_27.TU.AmTr_v1.0_scaffold00061.165 evm_27.TU.AmTr_v1.0_scaffold00016.226 evm_27.TU.AmTr_v1.0_scaffold00006.16 evm_27.TU.AmTr_v1.0_scaffold00158.19 evm_27.TU.AmTr_v1.0_scaffold00002.450 evm_27.TU.AmTr_v1.0_scaffold00135.38 evm_27.TU.AmTr_v1.0_scaffold00066.116 evm_27.TU.AmTr_v1.0_scaffold00163.9 evm_27.TU.AmTr_v1.0_scaffold00006.134 evm_27.TU.AmTr_v1.0_scaffold00008.210 evm_27.TU.AmTr_v1.0_scaffold00035.40 evm_27.TU.AmTr_v1.0_scaffold00106.36 evm_27.TU.AmTr_v1.0_scaffold00017.292 evm_27.TU.AmTr_v1.0_scaffold00075.38 evm_27.TU.AmTr_v1.0_scaffold00168.2 evm_27.TU.AmTr_v1.0_scaffold00063.19 evm_27.TU.AmTr_v1.0_scaffold00012.6 evm_27.TU.AmTr_v1.0_scaffold00059.20 evm_27.TU.AmTr_v1.0_scaffold00022.126 evm_27.TU.AmTr_v1.0_scaffold00032.226 evm_27.TU.AmTr_v1.0_scaffold00099.99 evm_27.TU.AmTr_v1.0_scaffold00084.13 evm_27.TU.AmTr_v1.0_scaffold00062.212 evm_27.TU.AmTr_v1.0_scaffold00067.186 evm_27.TU.AmTr_v1.0_scaffold00012.88
evm_27.TU.AmTr_v1.0_scaffold00092.143 evm_27.TU.AmTr_v1.0_scaffold00012.275 evm_27.TU.AmTr_v1.0_scaffold00064.7 evm_27.TU.AmTr_v1.0_scaffold05431.1 evm_27.TU.AmTr_v1.0_scaffold00025.141 evm_27.TU.AmTr_v1.0_scaffold00003.175 evm_27.TU.AmTr_v1.0_scaffold00108.13 evm_27.TU.AmTr_v1.0_scaffold00043.14 evm_27.TU.AmTr_v1.0_scaffold00074.11 evm_27.TU.AmTr_v1.0_scaffold00014.103 evm_27.TU.AmTr_v1.0_scaffold00070.77 evm_27.TU.AmTr_v1.0_scaffold00044.184 evm_27.TU.AmTr_v1.0_scaffold00002.309 evm_27.TU.AmTr_v1.0_scaffold00094.6 evm_27.TU.AmTr_v1.0_scaffold00035.57 evm_27.TU.AmTr_v1.0_scaffold00005.84 evm_27.TU.AmTr_v1.0_scaffold00017.132 evm_27.TU.AmTr_v1.0_scaffold00062.13 evm_27.TU.AmTr_v1.0_scaffold00018.158 evm_27.TU.AmTr_v1.0_scaffold00002.379 evm_27.TU.AmTr_v1.0_scaffold00077.231 evm_27.TU.AmTr_v1.0_scaffold00004.58 evm_27.TU.AmTr_v1.0_scaffold00001.274 evm_27.TU.AmTr_v1.0_scaffold00039.68 evm_27.TU.AmTr_v1.0_scaffold00010.109
evm_27.TU.AmTr_v1.0_scaffold00065.106 evm_27.TU.AmTr_v1.0_scaffold00104.24 evm_27.TU.AmTr_v1.0_scaffold00004.150 evm_27.TU.AmTr_v1.0_scaffold00043.6 evm_27.TU.AmTr_v1.0_scaffold00071.33 evm_27.TU.AmTr_v1.0_scaffold00006.30 evm_27.TU.AmTr_v1.0_scaffold00167.16 evm_27.TU.AmTr_v1.0_scaffold00099.70 evm_27.TU.AmTr_v1.0_scaffold00012.227 evm_27.TU.AmTr_v1.0_scaffold00014.127 evm_27.TU.AmTr_v1.0_scaffold00058.17 evm_27.TU.AmTr_v1.0_scaffold00057.82 evm_27.TU.AmTr_v1.0_scaffold00078.138 evm_27.TU.AmTr_v1.0_scaffold00007.48 evm_27.TU.AmTr_v1.0_scaffold00025.46 evm_27.TU.AmTr_v1.0_scaffold00032.2 evm_27.TU.AmTr_v1.0_scaffold00024.147 evm_27.TU.AmTr_v1.0_scaffold00049.65 evm_27.TU.AmTr_v1.0_scaffold00001.167 evm_27.TU.AmTr_v1.0_scaffold00036.8 evm_27.TU.AmTr_v1.0_scaffold00130.51 evm_27.TU.AmTr_v1.0_scaffold00146.51 evm_27.TU.AmTr_v1.0_scaffold00070.47 evm_27.TU.AmTr_v1.0_scaffold00030.38 evm_27.TU.AmTr_v1.0_scaffold00059.23
evm_27.TU.AmTr_v1.0_scaffold00016.361 evm_27.TU.AmTr_v1.0_scaffold00008.198 evm_27.TU.AmTr_v1.0_scaffold00168.27 evm_27.TU.AmTr_v1.0_scaffold00057.235 evm_27.TU.AmTr_v1.0_scaffold00055.58 evm_27.TU.AmTr_v1.0_scaffold00111.101 evm_27.TU.AmTr_v1.0_scaffold00451.1 evm_27.TU.AmTr_v1.0_scaffold00007.252 evm_27.TU.AmTr_v1.0_scaffold00080.69 evm_27.TU.AmTr_v1.0_scaffold00040.67 evm_27.TU.AmTr_v1.0_scaffold00065.98 evm_27.TU.AmTr_v1.0_scaffold00033.217 evm_27.TU.AmTr_v1.0_scaffold00024.268 evm_27.TU.AmTr_v1.0_scaffold00143.11 evm_27.TU.AmTr_v1.0_scaffold00001.527 evm_27.TU.AmTr_v1.0_scaffold00046.175 evm_27.TU.AmTr_v1.0_scaffold00016.178 evm_27.TU.AmTr_v1.0_scaffold00186.21 evm_27.TU.AmTr_v1.0_scaffold00004.264 evm_27.TU.AmTr_v1.0_scaffold00036.94 evm_27.TU.AmTr_v1.0_scaffold00069.166 evm_27.TU.AmTr_v1.0_scaffold00068.77 evm_27.TU.AmTr_v1.0_scaffold00023.154 evm_27.TU.AmTr_v1.0_scaffold00110.1 evm_27.TU.AmTr_v1.0_scaffold00002.177
evm_27.TU.AmTr_v1.0_scaffold00001.313 evm_27.TU.AmTr_v1.0_scaffold00145.13 evm_27.TU.AmTr_v1.0_scaffold00080.67 evm_27.TU.AmTr_v1.0_scaffold00046.90 evm_27.TU.AmTr_v1.0_scaffold00008.151 evm_27.TU.AmTr_v1.0_scaffold00237.1 evm_27.TU.AmTr_v1.0_scaffold00033.185 evm_27.TU.AmTr_v1.0_scaffold00002.26 evm_27.TU.AmTr_v1.0_scaffold00021.260 evm_27.TU.AmTr_v1.0_scaffold00119.112 evm_27.TU.AmTr_v1.0_scaffold00167.27 evm_27.TU.AmTr_v1.0_scaffold00021.43

Regulon: evm_27.TU.AmTr_v1.0_scaffold00079.2 targets
